2797506.3 (emmamglass/ProbioticsAndWomensHealth): fatty acid beta-oxidation II (peroxisome)
Organism: Enterobacter dykesii
3 reactions and 2 genes.
The model file names no subsystems; reactions are grouped by the subsystem or pathway that their identifiers have in BiGG, VMH, KEGG or MetaCyc, so a group may be only a fragment of its pathway.
Identifiers like eau:DI57_14285 are KEGG genes, often of other species, which seem to stand in for this genome's matching genes.

1. Acyl-Coa Oxidase (rxn35692_c), EC 1.3.3.6
   O2 + Myristoyl-CoA → H2O2 + (2E)-Tetradecenoyl-CoA  (cytosol)
   Genes: eau:DI57_14285 or rop:ROP_26640

2. Acyl-Coa Oxidase (rxn35691_c), EC 1.3.3.6
   Palmitoyl-CoA + O2 → (2E)-Hexadecenoyl-CoA + H2O2  (cytosol)
   Genes: eau:DI57_14285 or rop:ROP_26640

3. Acyl-Coa Oxidase (rxn35693_c), EC 1.3.3.6
   Hexanoyl-CoA + O2 → (2E)-Hexenoyl-CoA + H2O2  (cytosol)
   Genes: eau:DI57_14285 or rop:ROP_26640

Genes: eau:DI57_14285, rop:ROP_26640